Pathway: Selenocompound metabolism - Equus przewalskii (Przewalski's horse)
KEGG pathway epz00450
Organism: Equus przewalskii (Przewalski's horse) (Eukaryotes > Animals > Mammals > Perissodactyla)
Projected from a reference pathway through KEGG orthologs, so not all of it need apply to this organism.
Class: Metabolism > Metabolism of other amino acids

## Reactions
* L-Selenocysteine => L-Alanine + Hydrogen selenide. L-Selenocysteine + Reduced acceptor <=> Hydrogen selenide + L-Alanine + Acceptor (R03599, EC 4.4.1.16). Catalysed by selenocysteine lyase: SCLY (103557368).
* Hydrogen selenide => Selenophosphoric acid. ATP + Hydrogen selenide + H2O <=> AMP + Selenophosphoric acid + Orthophosphate (R03595, EC 2.7.9.3). Catalysed by selenide, water dikinase: SEPHS2 (103547218), SEPHS1 (103567244).
* O-Phosphoseryl-tRNA(Sec) + Selenophosphoric acid => L-Selenocysteinyl-tRNA(Sec). O-Phosphoseryl-tRNA(Sec) + Selenophosphoric acid + H2O <=> L-Selenocysteinyl-tRNA(Sec) + 2 Orthophosphate (R08224, EC 2.9.1.2). Catalysed by O-phospho-L-seryl-tRNASec:L-selenocysteinyl-tRNA synthase: SEPSECS (103556046).
* Dimethyl selenide <=> Trimethylselenonium. S-Adenosyl-L-methionine + Dimethyl selenide <=> S-Adenosyl-L-homocysteine + Trimethylselenonium (R09370, EC 2.1.1.96). Catalysed by methyltransferase: INMT (103541247).
* Selenate => Adenylyl selenate. ATP + Selenate <=> Diphosphate + Adenylyl selenate (R04929, EC 2.7.7.4). Catalysed by 3'-phosphoadenosine 5'-phosphosulfate synthase: PAPSS1 (103546316), PAPSS2 (103549846).
* Se-Methyl-L-selenocysteine => Methaneselenol. Se-Methyl-L-selenocysteine + H2O <=> Pyruvate + Ammonia + Methaneselenol (R09366, EC 4.4.1.1, 4.4.1.13). Catalysed by kynurenine---oxoglutarate transaminase / cysteine-S-conjugate beta-lyase / glutamine---phenylpyruvate transaminase: KYAT3 (103557170), KYAT1 (103550870); cystathionine gamma-lyase: CTH (103543160).
* Se-Methyl-L-selenocysteine => Methylselenopyruvate. Se-Methyl-L-selenocysteine + 4-Methylthio-2-oxobutanoic acid <=> Methylselenopyruvate + L-Methionine (R09373, EC 2.6.1.-). Catalysed by kynurenine---oxoglutarate transaminase / cysteine-S-conjugate beta-lyase / glutamine---phenylpyruvate transaminase: KYAT3, KYAT1.
* L-Selenocystathionine => Selenohomocysteine. L-Selenocystathionine + H2O <=> Selenohomocysteine + Ammonia + Pyruvate (R04941, EC 4.4.1.13). Catalysed by kynurenine---oxoglutarate transaminase / cysteine-S-conjugate beta-lyase / glutamine---phenylpyruvate transaminase: KYAT3, KYAT1.
* Selenohomocysteine => L-Selenomethionine. Selenohomocysteine + 5-Methyltetrahydropteroyltri-L-glutamate <=> L-Selenomethionine + Tetrahydropteroyltri-L-glutamate (R09365, EC 2.1.1.13). Catalysed by 5-methyltetrahydrofolate--homocysteine methyltransferase: MTR (103556679).
* L-Selenomethionine => Methaneselenol. L-Selenomethionine + H2O <=> Methaneselenol + Ammonia + 2-Oxobutanoate (R04770, EC 4.4.1.1). Catalysed by cystathionine gamma-lyase: CTH.
* L-Selenomethionine => Selenomethionyl-tRNA(Met). ATP + L-Selenomethionine + tRNA(Met) <=> AMP + Diphosphate + Selenomethionyl-tRNA(Met) (R04773, EC 6.1.1.10). Catalysed by methionyl-tRNA synthetase: MARS2 (103563501), MARS1 (103559783).
* Selenite => Hydrogen selenide. Hydrogen selenide + 3 NADP+ + 3 H2O <=> Selenite + 3 NADPH + 5 H+ (R03596, EC 1.8.1.9). Catalysed by thioredoxin reductase (NADPH): TXNRD1 (103554084), TXNRD3 (103565704), TXNRD2 (103566328).
* L-Seryl-tRNA(Sec) => O-Phosphoseryl-tRNA(Sec). L-Seryl-tRNA(Sec) + ATP <=> O-Phosphoseryl-tRNA(Sec) + ADP (R08223, EC 2.7.1.164). Catalysed by O-phosphoseryl-tRNA(Sec) kinase: PSTK (103560221).
* Methylselenic acid => Methaneselenol. 2 NADPH + 2 H+ + Methylselenic acid <=> 2 NADP+ + 2 H2O + Methaneselenol (R09372, EC 1.8.1.9). Catalysed by thioredoxin reductase (NADPH): TXNRD1, TXNRD3, TXNRD2.
